# Kaposi sarcoma-associated herpesvirus infection - Myotis lucifugus (little brown bat)
KEGG pathway mlf05167
Organism: Myotis lucifugus (little brown bat) (Eukaryotes > Animals > Mammals > Chiroptera)
Derived from the reference map by orthology, which does not show that the pathway is active here.
Class: Human Diseases > Infectious disease: viral

Kaposi sarcoma-associated herpesvirus (KSHV), also known as human herpesvirus 8 (HHV-8), is the most recently identified human tumor virus, and is associated with the pathogenesis of Kaposi's sarcoma (KS), primary effusion lymphoma (PEL), and Multicentric Castleman's disease (MCD). Like all other herpesviruses, KSHV displays two modes of life cycle, latency and lytic replication, which are characterized by the patterns of viral gene expression. Genes expressed in latency (LANA, v-cyclin, v-FLIP, Kaposins A, B and C and viral miRNAs) are mainly thought to facilitate the establishment of life long latency in its host and survival against the host innate, and adaptive immune surveillance mechanisms. Among the viral proteins shown to be expressed during lytic replication are potent signaling molecules such as vGPCR, vIL6, vIRFs, vCCLs, K1 and K15, which have been implicated experimentally in the angiogenic and inflammatory phenotype observed in KS lesions. Several of these latent viral and lytic proteins are known to transform host cells, linking KSHV with the development of severe human malignancies.

Interactions and regulation (reference wiring, genes placed by orthology):
TLR3 activates TICAM1.
TICAM1 activates TRAF3.
TRAF3 activates the complex of TBK1 + IKBKE.
The complex of TBK1 + IKBKE activates IRF3 by phosphorylation.
IRF3 indirectly activates IRF3.
IRF3 activates CREBBP/EP300.
CREBBP/EP300 induces expression of IFNB1.
IRF3 activates CREBBP/EP300.
IFNB1 activates IFNAR1/IFNAR2.
IFNAR1/IFNAR2 activates JAK1 and TYK2.
JAK1 activates the complex of STAT2 + STAT1.
The complex of STAT2 + STAT1 binds IRF9.
IRF9 induces expression of EIF2AK2.
TYK2 activates the complex of STAT2 + STAT1.
FAS activates FADD.
FADD activates CASP8.
CASP8 activates BID.
BID activates BAX and BAK1.
BAK1 indirectly activates 102419640 [CYC] group (102419640 [CYC], 102420929 [CYC], 102421025 [CYC], 102422013 [CYC], 102424392 [CYC], 102436841 [CYC]).
102419640 [CYC] group indirectly activates BAX.
102419640 [CYC] group activates CASP9.
CASP9 activates CASP3.
MAPK14/102438914 [P38] binds MAP2K6 and MAPKAPK2.
MAP2K6 binds MAPKAPK2.
MAPK14/102438914 [P38] activates MAPKAPK2 by phosphorylation.
TNFRSF1A activates TRADD.
CHUK/IKBKB/IKBKG phosphorylates NFKBIA.
NFKB1/RELA dissociates from NFKBIA.
The complex of ATG14 + PIK3C3 + BECN1/102417876 [BECN]/102422056 [BECN] activates MAP1LC3A/MAP1LC3B.
ATG3/102418429 [ATG3] activates MAP1LC3A/MAP1LC3B.
TP53 induces expression of CDKN1A.
CDKN1A inhibits CDK4/CDK6.
CDK4/CDK6 phosphorylates RB1.
RB1 dissociates from E2F1/E2F2/E2F3.
GNB1 group (GNB1, GNB2, GNB3, GNB4, GNB5, GNG2, GNG5, GNG7, GNG12, GNG14, GNG13, GNGT2, 102422498 [GNG10], 106697041 [GNG10], 102432910 [GNG11], 102432692 [GNGT1]) activates PIK3CG/PIK3R5/PIK3R6 and KRAS/NRAS.
KRAS/NRAS activates RAF1.
RAF1 activates MAP2K1/MAP2K2 by phosphorylation.
MAP2K1/MAP2K2 activates MAPK1/MAPK3 by phosphorylation.
MAPK1/MAPK3 activates HIF1A and FOS/JUN by phosphorylation.
HIF1A induces expression of VEGFA, 102427247 [CXCL1_2_3]/102427544 [CXCL1_2_3]/102427867 [CXCL1_2_3] and FGF2.
FOS/JUN induces expression of PDGFB, VEGFA, 106695515 [ANGPT2], 102427247 [CXCL1_2_3]/102427544 [CXCL1_2_3]/102427867 [CXCL1_2_3] and FGF2.
PIK3CG/PIK3R5/PIK3R6 indirectly activates PREX1.
PREX1 activates RAC1.
RAC1 indirectly activates MAPK9/MAPK8/MAPK10.
MAPK9/MAPK8/MAPK10 activates NFKB1/RELA.
NFKB1/RELA induces expression of IL6, CXCL8, 102427247 [CXCL1_2_3]/102427544 [CXCL1_2_3]/102427867 [CXCL1_2_3] and FGF2.
SYK activates KRAS/NRAS, PIK3CD group (PIK3CD, PIK3CA, PIK3CB, PIK3R3, PIK3R1, PIK3R2, 102419324 [PIK3R1_2_3], 102441522 [PIK3R1_2_3]) and PLCG2.
PIK3CD group activates Phosphatidylinositol-3,4,5-trisphosphate.
Phosphatidylinositol-3,4,5-trisphosphate activates AKT3/AKT2/102443279 [AKT].
AKT3/AKT2/102443279 [AKT] indirectly activates MTOR.
AKT3/AKT2/102443279 [AKT] activates CHUK/IKBKB/IKBKG by phosphorylation.
NFKBIA dissociates from NFKB1/RELA.
PLCG2 activates D-myo-Inositol 1,4,5-trisphosphate and Diacylglycerol.
D-myo-Inositol 1,4,5-trisphosphate activates ITPR2/ITPR3.
ITPR2/ITPR3 activates Calcium cation.
Calcium cation activates CALML4 group (CALML4, CALM2, CALM1, 102417912 [CALM], 102419493 [CALM], 102419808 [CALM], 102440407 [CALM], 102443136 [CALM]).
CALML4 group binds PPP3CC group (PPP3CC, PPP3CA, PPP3CB, PPP3R1, PPP3R2).
PPP3CC group activates NFATC1 group (NFATC1, NFATC2, NFATC3, NFATC4) by dephosphorylation.
NFATC1 group induces expression of 102427247 [CXCL1_2_3]/102427544 [CXCL1_2_3]/102427867 [CXCL1_2_3] and FGF2.
PLCG1 activates D-myo-Inositol 1,4,5-trisphosphate and Diacylglycerol.
MAP2K4/MAP2K7 activates MAPK9/MAPK8/MAPK10.
MAPK9/MAPK8/MAPK10 activates FOS/JUN by phosphorylation.
IL6ST/102441934 [IL6ST] activates JAK2.
JAK2 activates STAT3.
GSK3B inhibits CTNNB1 by phosphorylation.
CTNNB1 activates TCF7 group (TCF7, TCF7L1, TCF7L2, LEF1).
TCF7 group induces expression of JUN, CREB1, CCND1 and MYC.

Genes:
PIK3C3 (102439076): phosphatidylinositol 3-kinase catalytic subunit type 3 isoform X1 [K00914; EC 2.7.1.137]
PIK3CD (102422649): LOW QUALITY PROTEIN: phosphatidylinositol 4,5-bisphosphate 3-kinase catalytic subunit delta isoform [K00922; EC 2.7.1.153]
PIK3CA (102433534): phosphatidylinositol 4,5-bisphosphate 3-kinase catalytic subunit alpha isoform isoform X1 [K00922; EC 2.7.1.153]
PIK3CB (102441064): phosphatidylinositol 4,5-bisphosphate 3-kinase catalytic subunit beta isoform isoform X1 [K00922; EC 2.7.1.153]
PLCG1 (102421330): 1-phosphatidylinositol 4,5-bisphosphate phosphodiesterase gamma-1 isoform X1 [K01116; EC 3.1.4.11]
CDK4 (102431798): cyclin-dependent kinase 4 [K02089; EC 2.7.11.22]
CDK6 (102430068): cyclin-dependent kinase 6 isoform X1 [K02091; EC 2.7.11.22]
CTNNB1 (102441147): catenin beta-1 isoform X1 [K02105]
BAX (102417074): apoptosis regulator BAX [K02159]
102417912: calmodulin-A-like isoform X1 [K02183]
102419493: calmodulin-like protein 3 [K02183]
102419808: calmodulin-like protein 5 [K02183]
CALML4 (102426645): LOW QUALITY PROTEIN: calmodulin-like protein 4 [K02183]
CALM2 (102430787): calmodulin-2 isoform X1 [K02183]
CALM1 (102434863): calmodulin-1 [K02183]
102440407: calmodulin-like [K02183]
102443136: calmodulin-like [K02183]
CASP3 (102438419): caspase-3 isoform X3 [K02187; EC 3.4.22.56]
FADD (111824600): FAS-associated death domain protein [K02373]
NFKB1 (102435748): nuclear factor NF-kappa-B p105 subunit isoform X1 [K02580]
TCF7 (102433022): transcription factor 7 isoform X4 [K02620]
102419324: LOW QUALITY PROTEIN: phosphatidylinositol 3-kinase regulatory subunit beta-like [K02649]
PIK3R3 (102426106): phosphatidylinositol 3-kinase regulatory subunit gamma [K02649]
PIK3R1 (102427890): phosphatidylinositol 3-kinase regulatory subunit alpha isoform X2 [K02649]
PIK3R2 (102429230): phosphatidylinositol 3-kinase regulatory subunit beta [K02649]
102441522: LOW QUALITY PROTEIN: phosphatidylinositol 3-kinase regulatory subunit beta-like [K02649]
102430695: ubiquitin-large subunit ribosomal protein L40e [K02927]
UBA52 (102435561): LOW QUALITY PROTEIN: ubiquitin-60S ribosomal protein L40 [K02927]
106694388: ubiquitin-large subunit ribosomal protein L40e [K02927]
106694782: ubiquitin-large subunit ribosomal protein L40e [K02927]
106694783: ubiquitin-large subunit ribosomal protein L40e [K02927]
106695461: ubiquitin-large subunit ribosomal protein L40e [K02927]
106695868: ubiquitin-large subunit ribosomal protein L40e [K02927]
106696261: ubiquitin-large subunit ribosomal protein L40e [K02927]
106698680: ubiquitin-large subunit ribosomal protein L40e [K02927]
111824049: ubiquitin-large subunit ribosomal protein L40e [K02927]
102420450: ubiquitin-40S ribosomal protein S27a [K02977]
RPS27A (102434245): ubiquitin-40S ribosomal protein S27a [K02977]
111828258: LOW QUALITY PROTEIN: ubiquitin-40S ribosomal protein S27a-like [K02977]
GSK3B (102428794): glycogen synthase kinase-3 beta isoform X13 [K03083; EC 2.7.11.26]
TNFRSF1A (102419664): tumor necrosis factor receptor superfamily member 1A [K03158]
TRADD (102433190): tumor necrosis factor receptor type 1-associated DEATH domain protein isoform X1 [K03171]
TRAF3 (102420724): TNF receptor-associated factor 3 isoform X1 [K03174]
102419585: complement C3-like [K03990]
102419899: complement C3-like [K03990]
102422416: complement C3-like [K03990]
102422871: complement C3-like [K03990]
102442843: complement C3-like [K03990]
102435663: C-C chemokine receptor type 1 [K04176]
102435356: C-C chemokine receptor type 3 [K04178]
CCR4 (102441189): C-C chemokine receptor type 4 [K04179]
CCR8 (102417856): C-C chemokine receptor type 8 [K04183]
GNG12 (102428066): guanine nucleotide-binding protein G(I)/G(S)/G(O) subunit gamma-12 [K04347]
GNG14 (102432599): putative guanine nucleotide-binding protein G(I)/G(S)/G(O) subunit gamma-14 [K04347]
PPP3CC (102421207): serine/threonine-protein phosphatase 2B catalytic subunit gamma isoform isoform X1 [K04348; EC 3.1.3.16]
PPP3CA (102434410): serine/threonine-protein phosphatase 2B catalytic subunit alpha isoform isoform X1 [K04348; EC 3.1.3.16]
PPP3CB (102441003): serine/threonine-protein phosphatase 2B catalytic subunit beta isoform isoform X1 [K04348; EC 3.1.3.16]
RAF1 (102434453): RAF proto-oncogene serine/threonine-protein kinase isoform X1 [K04366; EC 2.7.11.1]
MAP2K1 (102417411): dual specificity mitogen-activated protein kinase kinase 1 isoform X2 [K04368; EC 2.7.12.2]
MAP2K2 (102423748): dual specificity mitogen-activated protein kinase kinase 2 [K04369; EC 2.7.12.2]
MAPK1 (102417755): mitogen-activated protein kinase 1 [K04371; EC 2.7.11.24]
MAPK3 (102422236): mitogen-activated protein kinase 3 [K04371; EC 2.7.11.24]
MYC (102426511): myc proto-oncogene protein [K04377]
FOS (102417433): proto-oncogene c-Fos [K04379]
FAS (102433075): tumor necrosis factor receptor superfamily member 6 [K04390]
RAC1 (102435667): ras-related C3 botulinum toxin substrate 1 isoform X1 [K04392]
CASP8 (102439369): LOW QUALITY PROTEIN: caspase-8 [K04398; EC 3.4.22.61]
CASP9 (102428235): caspase-9 isoform X2 [K04399; EC 3.4.22.62]
MAP2K4 (102438357): dual specificity mitogen-activated protein kinase kinase 4 [K04430; EC 2.7.12.2]
MAP2K7 (102429748): dual specificity mitogen-activated protein kinase kinase 7 isoform X1 [K04431; EC 2.7.12.2]
MAP2K6 (102426303): dual specificity mitogen-activated protein kinase kinase 6 isoform X2 [K04433; EC 2.7.12.2]
MAPK9 (102418507): mitogen-activated protein kinase 9 isoform X1 [K04440; EC 2.7.11.24]
MAPK8 (102430582): mitogen-activated protein kinase 8 isoform X1 [K04440; EC 2.7.11.24]
MAPK10 (102437455): mitogen-activated protein kinase 10 isoform X1 [K04440; EC 2.7.11.24]
MAPK14 (102437934): mitogen-activated protein kinase 14 isoform X1 [K04441; EC 2.7.11.24]
102438914: mitogen-activated protein kinase 12 [K04441; EC 2.7.11.24]
MAPKAPK2 (102430855): MAP kinase-activated protein kinase 2 isoform X1 [K04443; EC 2.7.11.1]
NFATC1 (102428507): nuclear factor of activated T-cells, cytoplasmic 1 [K04446]
JAK2 (102420466): LOW QUALITY PROTEIN: tyrosine-protein kinase JAK2 [K04447; EC 2.7.10.2]
JUN (102437415): LOW QUALITY PROTEIN: transcription factor AP-1 [K04448]
TP53 (102431418): cellular tumor antigen p53 isoform X2 [K04451]
AKT3 (102439923): RAC-gamma serine/threonine-protein kinase isoform X1 [K04456; EC 2.7.11.1]
AKT2 (102443221): RAC-beta serine/threonine-protein kinase [K04456; EC 2.7.11.1]
102443279: leukocyte immunoglobulin-like receptor subfamily A member 6 [K04456; EC 2.7.11.1]
CHUK (102425603): inhibitor of nuclear factor kappa-B kinase subunit alpha isoform X1 [K04467; EC 2.7.11.10]
TCF7L1 (102417756): transcription factor 7-like 1 [K04490]
TCF7L2 (102428683): transcription factor 7-like 2 isoform X5 [K04491]
LEF1 (102439262): lymphoid enhancer-binding factor 1 isoform X3 [K04492]
CREBBP (102424403): CREB-binding protein isoform X4 [K04498; EC 2.3.1.48]
EP300 (102430864): histone acetyltransferase p300 isoform X2 [K04498; EC 2.3.1.48]
CCND1 (102441858): G1/S-specific cyclin-D1 isoform X1 [K04503]
GNB1 (102420431): guanine nucleotide-binding protein G(I)/G(S)/G(T) subunit beta-1 [K04536]
GNB2 (102420482): guanine nucleotide-binding protein G(I)/G(S)/G(T) subunit beta-2 [K04537]
GNB4 (102431535): guanine nucleotide-binding protein subunit beta-4 isoform X1 [K04538]
GNB5 (102420203): guanine nucleotide-binding protein subunit beta-5 [K04539]
GNG5 (102442437): guanine nucleotide-binding protein G(I)/G(S)/G(O) subunit gamma-5 [K04542]
GNG7 (102428001): guanine nucleotide-binding protein G(I)/G(S)/G(O) subunit gamma-7 [K04543]
102422498: guanine nucleotide-binding protein G(I)/G(S)/G(O) subunit gamma-10 [K04545]
106697041: guanine nucleotide-binding protein G(I)/G(S)/G(O) subunit gamma-10 [K04545]
102432910: guanine nucleotide-binding protein G(I)/G(S)/G(O) subunit gamma-11 [K04546]
GNG13 (102431853): guanine nucleotide-binding protein G(I)/G(S)/G(O) subunit gamma-13 [K04547]
102432692: guanine nucleotide-binding protein G(T) subunit gamma-T1 [K04548]
GNGT2 (102420164): guanine nucleotide-binding protein G(I)/G(S)/G(O) subunit gamma-T2 [K04549]
STAT3 (102422489): signal transducer and activator of transcription 3 isoform X1 [K04692]
IRF9 (102425810): interferon regulatory factor 9 [K04693]
BID (102423950): BH3-interacting domain death agonist isoform X2 [K04726]
NFKBIA (102422347): NF-kappa-B inhibitor alpha [K04734]
RELA (102424236): transcription factor p65 [K04735]
ITPR2 (102422734): inositol 1,4,5-trisphosphate receptor type 2 isoform X1 [K04959]
ITPR3 (102442861): LOW QUALITY PROTEIN: inositol 1,4,5-trisphosphate receptor type 3 [K04960]
102441934: interleukin-6 receptor subunit beta-like [K05060]
IL6ST (102443066): interleukin-6 receptor subunit beta [K05060]
IFNAR1 (102427197): interferon alpha/beta receptor 1 isoform X1 [K05130]
IFNAR2 (102419381): LOW QUALITY PROTEIN: interferon alpha/beta receptor 2 [K05131]
IFNGR1 (102440031): interferon gamma receptor 1 isoform X1 [K05132]
TLR3 (102430015): toll-like receptor 3 isoform X1 [K05401]
IL6 (102431882): interleukin-6 [K05405]
TBK1 (102424113): serine/threonine-protein kinase TBK1 isoform X1 [K05410; EC 2.7.11.10]
IRF3 (102422872): interferon regulatory factor 3 isoform X2 [K05411]
CD86 (102436777): T-lymphocyte activation antigen CD86 isoform X1 [K05413]
IFNB1 (102417209): interferon beta [K05415]
CSF2 (102428104): granulocyte-macrophage colony-stimulating factor [K05427]
VEGFA (102426433): vascular endothelial growth factor A isoform X1 [K05448]
106695515: angiopoietin 2 [K05466]
102427247: C-X-C motif chemokine 1/2/3 [K05505]
102427544: C-X-C motif chemokine 1/2/3 [K05505]
102427867: C-X-C motif chemokine 1/2/3 [K05505]
SRC (102430207): proto-oncogene tyrosine-protein kinase Src isoform X1 [K05704; EC 2.7.10.2]
TICAM1 (102426981): TIR domain-containing adapter molecule 1 [K05842]
LYN (102429660): tyrosine-protein kinase Lyn isoform X1 [K05854; EC 2.7.10.2]
SYK (102428843): tyrosine-protein kinase SYK isoform X2 [K05855; EC 2.7.10.2]
PLCG2 (102420000): 1-phosphatidylinositol 4,5-bisphosphate phosphodiesterase gamma-2 isoform X2 [K05859; EC 3.1.4.11]
CREB1 (102428529): cyclic AMP-responsive element-binding protein 1 isoform X1 [K05870]
PPP3R1 (102428803): calcineurin subunit B type 1 [K06268]
PPP3R2 (102430192): calcineurin subunit B type 2 [K06268]
ICAM1 (102436833): intercellular adhesion molecule 1 [K06490]
RB1 (102436007): LOW QUALITY PROTEIN: retinoblastoma-associated protein [K06618]
E2F3 (102422093): transcription factor E2F3 isoform X1 [K06620]
CDKN1A (102439094): cyclin-dependent kinase inhibitor 1 isoform X2 [K06625]
102416963: patr class I histocompatibility antigen, B-1 alpha chain-like [K06751]
102417058: HLA class I histocompatibility antigen, A-11 alpha chain-like [K06751]
102417991: BOLA class I histocompatibility antigen, alpha chain BL3-7-like [K06751]
102418018: class I histocompatibility antigen, Gogo-B*0103 alpha chain-like [K06751]
102418243: class I histocompatibility antigen, Gogo-B*0103 alpha chain-like isoform X1 [K06751]
102422085: class I histocompatibility antigen, Gogo-B*0102 alpha chain-like [K06751]
102422972: HLA class I histocompatibility antigen, B-57 alpha chain-like [K06751]
102424088: H-2 class I histocompatibility antigen, alpha chain-like isoform X1 [K06751]
102424768: HLA class I histocompatibility antigen, B-15 alpha chain-like [K06751]
102424815: HLA class I histocompatibility antigen, B-45 alpha chain-like isoform X3 [K06751]
102428684: HLA class I histocompatibility antigen, B-57 alpha chain-like [K06751]
102429481: HLA class I histocompatibility antigen, B-67 alpha chain-like isoform X12 [K06751]
102429581: saoe class I histocompatibility antigen, A alpha chain-like isoform X1 [K06751]
102431053: HLA class I histocompatibility antigen, B-82 alpha chain-like [K06751]
102431662: HLA class I histocompatibility antigen, B-18 alpha chain-like isoform X1 [K06751]
102432715: patr class I histocompatibility antigen, B-2 alpha chain-like isoform X6 [K06751]
102433344: HLA class I histocompatibility antigen, B-67 alpha chain-like isoform X2 [K06751]
102435002: HLA class I histocompatibility antigen, B-67 alpha chain-like isoform X3 [K06751]
102435927: HLA class I histocompatibility antigen, B-67 alpha chain-like isoform X1 [K06751]
102438185: patr class I histocompatibility antigen, A-126 alpha chain-like isoform X2 [K06751]
102438496: patr class I histocompatibility antigen, A-126 alpha chain-like isoform X1 [K06751]
102440606: HLA class I histocompatibility antigen, B-54 alpha chain-like isoform X1 [K06751]
102440675: HLA class I histocompatibility antigen, B-46 alpha chain-like isoform X10 [K06751]
102441816: patr class I histocompatibility antigen, A-108 alpha chain-like isoform X1 [K06751]
102442224: HLA class I histocompatibility antigen, B-14 alpha chain-like [K06751]
102442541: HLA class I histocompatibility antigen, B-15 alpha chain-like [K06751]
111822961: HLA class I histocompatibility antigen, B-15 alpha chain-like [K06751]
111822980: patr class I histocompatibility antigen, A-126 alpha chain-like isoform X3 [K06751]
111823006: saoe class I histocompatibility antigen, A alpha chain-like [K06751]
MTOR (102434974): LOW QUALITY PROTEIN: serine/threonine-protein kinase mTOR [K07203; EC 2.7.11.1]
IKBKB (102417312): inhibitor of nuclear factor kappa-B kinase subunit beta isoform X4 [K07209; EC 2.7.11.10]
IKBKG (102436137): NF-kappa-B essential modulator isoform X3 [K07210]
IKBKE (102441851): LOW QUALITY PROTEIN: inhibitor of nuclear factor kappa-B kinase subunit epsilon [K07211; EC 2.7.11.10]
GNB3 (102428334): guanine nucleotide-binding protein G(I)/G(S)/G(T) subunit beta-3 [K07825]
GNG2 (102441805): guanine nucleotide-binding protein G(I)/G(S)/G(O) subunit gamma-2 [K07826]
KRAS (102431999): GTPase KRas isoform X1 [K07827]
NRAS (102430744): GTPase NRas [K07828]
HIF1A (102436791): hypoxia-inducible factor 1-alpha isoform X1 [K08268]
102417876: beclin-2-like [K08334]
102422056: beclin-2-like [K08334]
BECN1 (102440396): beclin-1 isoform X2 [K08334]
102418429: LOW QUALITY PROTEIN: ubiquitin-like-conjugating enzyme ATG3 [K08343]
ATG3 (102432648): ubiquitin-like-conjugating enzyme ATG3 [K08343]
102419640: cytochrome c [K08738]
102420929: cytochrome c [K08738]
102421025: cytochrome c [K08738]
102422013: cytochrome c [K08738]
102424392: cytochrome c [K08738]
102436841: cytochrome c [K08738]
HCK (102418447): tyrosine-protein kinase HCK [K08893; EC 2.7.10.2]
E2F2 (102418995): transcription factor E2F2 [K09389]
CXCL8 (102428495): interleukin-8 [K10030]
CLEC2B (102432794): C-type lectin domain family 2 member B [K10071]
MAP1LC3A (102428694): microtubule-associated proteins 1A/1B light chain 3A [K10435]
MAP1LC3B (102432237): microtubule-associated proteins 1A/1B light chain 3B [K10435]
JAK1 (102442353): tyrosine-protein kinase JAK1 isoform X1 [K11217; EC 2.7.10.2]
TYK2 (102433832): non-receptor tyrosine-protein kinase TYK2 isoform X1 [K11219; EC 2.7.10.2]
STAT1 (102424662): signal transducer and activator of transcription 1-alpha/beta isoform X1 [K11220]
STAT2 (102430852): signal transducer and activator of transcription 2 isoform X1 [K11221]
PTGS2 (102423775): prostaglandin G/H synthase 2 [K11987; EC 1.14.99.1]
PREX1 (102438629): phosphatidylinositol-3,4,5-trisphosphate-dependent Rac exchanger 1 protein [K12365]
BAK1 (102437326): LOW QUALITY PROTEIN: bcl-2 homologous antagonist/killer [K14021]
EIF2AK2 (102418614): interferon-induced, double-stranded RNA-activated protein kinase [K16195; EC 2.7.11.1]
NFATC2 (102441857): LOW QUALITY PROTEIN: nuclear factor of activated T-cells, cytoplasmic 2 [K17332]
NFATC3 (102426111): nuclear factor of activated T-cells, cytoplasmic 3 isoform X1 [K17333]
NFATC4 (102417139): nuclear factor of activated T-cells, cytoplasmic 4 [K17334]
PDGFB (102426780): platelet-derived growth factor subunit B isoform X1 [K17386]
E2F1 (102421766): LOW QUALITY PROTEIN: transcription factor E2F1 [K17454]
ATG14 (102429937): beclin 1-associated autophagy-related key regulator [K17889]
FGF2 (111825710): fibroblast growth factor 2 [K18497]
PIK3CG (102439715): phosphatidylinositol 4,5-bisphosphate 3-kinase catalytic subunit gamma isoform [K21289; EC 2.7.1.153]
PIK3R5 (102425527): phosphoinositide 3-kinase regulatory subunit 5 [K21290]
PIK3R6 (102429282): LOW QUALITY PROTEIN: phosphoinositide 3-kinase regulatory subunit 6 [K21290]
102432971: cell surface glycoprotein CD200 receptor [K21668]
